Pathway: Quorum sensing - Martelella mediterranea
KEGG pathway mmed02024
Organism: Martelella mediterranea (Prokaryotes > Bacteria > Alphaproteobacteria > Martelella)
Genes are placed on KEGG's reference pathway by orthology. The organism may not use every step.
Class: Cellular Processes > Cellular community - prokaryotes

Quorum sensing (QS) is a regulatory system that allows bacteria to share information about cell density and adjust gene expression accordingly. All QS bacteria produce and release chemical signal molecules called autoinducers (AIs) that increase in concentration as a function of cell density. The most commonly studied AIs belong to one of the following three categories: acylated homoserine lactones, also referred to as AI-1, used by Gram-negative bacteria; peptide signals, used by Gram-positive bacteria; and AI-2, used by both Gram-negative and Gram-positive bacteria. QS can be divided into at least 4 steps: production of AIs by the bacterial cell; release of AIs, either actively or passively, into the surrounding environment; recognition of AIs by specific receptors; and leading to changes in gene regulation once they exceed a threshold concentration. The processes controlled by QS include virulence, competence, conjugation, antibiotic production, motility, sporulation, and biofilm formation.

## Interactions and regulation (reference wiring, genes placed by orthology)
  Key: -> activation, -| inhibition, => induced expression, =| repressed expression, --- binding, -+- dissociation, ..> indirect effect, -/- lost interaction, ... state change.
  cmr => zur

## Genes
  hfq (Mame_02958): Host factor-I protein [K03666]
  aroH (Mame_02407): Phospho-2-dehydro-3-deoxyheptonate aldolase [K01626; EC 2.5.1.54]
  phzF (Mame_03132): Trans-2,3-dihydro-3-hydroxyanthranilate isomerase [K06998; EC 5.3.3.17]
  gadB (Mame_02049): Glutamate decarboxylase beta [K01580; EC 4.1.1.15]
  luxR (Mame_01145): Transcriptional activator protein LuxR [K18098]
  potD_1 (Mame_00168): Spermidine/putrescine-binding periplasmic protein precursor [K02055]
  Mame_00962: spermidine/putrescine ABC transporter periplasmic substrate-binding protein [K02055]
  thiB_2 (Mame_02848): Thiamine-binding periplasmic protein precursor [K02055]
  Mame_02859: 2-aminoethylphosphonate ABC transporter substrate-binding protein [K02055]
  Mame_02929: ABC-type uncharacterized transport system, periplasmic component [K02055]
  potD_2 (Mame_04413): Spermidine/putrescine-binding periplasmic protein precursor [K02055]
  ydcV_1 (Mame_00166): Inner membrane ABC transporter permease protein YdcV [K02053]
  ydcV_2 (Mame_00964): Inner membrane ABC transporter permease protein YdcV [K02053]
  potB_2 (Mame_02849): Spermidine/putrescine transport system permease protein PotB [K02053, K02054]
  sugB_8 (Mame_02861): Trehalose transport system permease protein SugB [K02053]
  ydcV_3 (Mame_02931): Inner membrane ABC transporter permease protein YdcV [K02053]
  ydcV_4 (Mame_04415): Inner membrane ABC transporter permease protein YdcV [K02053]
  potB_1 (Mame_00169): Spermidine/putrescine transport system permease protein PotB [K02054]
  potH_1 (Mame_00963): Putrescine transport system permease protein PotH [K02054]
  potB_3 (Mame_02860): Spermidine/putrescine transport system permease protein PotB [K02054]
  potB_4 (Mame_02930): Spermidine/putrescine transport system permease protein PotB [K02054]
  potH_3 (Mame_04414): Putrescine transport system permease protein PotH [K02054]
  ugpC_1 (Mame_00167): sn-glycerol-3-phosphate import ATP-binding protein UgpC [K02052]
  potA_2 (Mame_00965): Spermidine/putrescine import ATP-binding protein PotA [K02052]
  phnT (Mame_02847): Putative 2-aminoethylphosphonate import ATP-binding protein PhnT [K02052]
  potA_4 (Mame_02928): Spermidine/putrescine import ATP-binding protein PotA [K02052]
  malK_14 (Mame_04416): Maltose/maltodextrin import ATP-binding protein MalK [K02052]
  braC_1 (Mame_00143): Leucine-, isoleucine-, valine-, threonine-, and alanine-binding protein precursor [K01999]
  Mame_00350: leucine ABC transporter subunit substrate-binding protein LivK [K01999]
  Mame_00370: hypothetical protein [K01999]
  braC_2 (Mame_00545): Leucine-, isoleucine-, valine-, threonine-, and alanine-binding protein precursor [K01999]
  braC_3 (Mame_00664): Leucine-, isoleucine-, valine-, threonine-, and alanine-binding protein precursor [K01999]
  Mame_01586: urea ABC transporter, urea binding protein [K01999]
  braC_4 (Mame_02788): Leucine-, isoleucine-, valine-, threonine-, and alanine-binding protein precursor [K01999]
  braC_5 (Mame_03218): Leucine-, isoleucine-, valine-, threonine-, and alanine-binding protein precursor [K01999]
  braC_6 (Mame_03451): Leucine-, isoleucine-, valine-, threonine-, and alanine-binding protein precursor [K01999]
  Mame_03569: urea ABC transporter, urea binding protein [K01999]
  braC_7 (Mame_04361): Leucine-, isoleucine-, valine-, threonine-, and alanine-binding protein precursor [K01999]
  livK (Mame_04612): Leucine-specific-binding protein precursor [K01999]
  livH_1 (Mame_00142): LIV-I protein H [K01997]
  livH_2 (Mame_00359): LIV-I protein H [K01997]
  livH_3 (Mame_00367): LIV-I protein H [K01997]
  livH_5 (Mame_00542): LIV-I protein H [K01997]
  livH_6 (Mame_00663): LIV-I protein H [K01997]
  livH_8 (Mame_01583): LIV-I protein H [K01997]
  livH_9 (Mame_02785): LIV-I protein H [K01997]
  livH_10 (Mame_03217): LIV-I protein H [K01997]
  livH_11 (Mame_03570): LIV-I protein H [K01997]
  livH_12 (Mame_04362): LIV-I protein H [K01997]
  livH_14 (Mame_04613): LIV-I protein H [K01997]
  Mame_00141: leucine/isoleucine/valine transporter permease subunit [K01998]
  Mame_00358: leucine/isoleucine/valine transporter permease subunit [K01998]
  Mame_00366: leucine/isoleucine/valine transporter permease subunit [K01998]
  Mame_00541: leucine/isoleucine/valine transporter permease subunit [K01998]
  Mame_00662: leucine/isoleucine/valine transporter permease subunit [K01998]
  Mame_01582: leucine/isoleucine/valine transporter permease subunit [K01998]
  lptB_9 (Mame_02786): Lipopolysaccharide export system ATP-binding protein LptB [K01995, K01998]
  Mame_03216: leucine/isoleucine/valine transporter permease subunit [K01998]
  livH_13 (Mame_04363): LIV-I protein H [K01998]
  livH_15 (Mame_04614): LIV-I protein H [K01998]
  lptB_1 (Mame_00140): Lipopolysaccharide export system ATP-binding protein LptB [K01995]
  lptB_2 (Mame_00361): Lipopolysaccharide export system ATP-binding protein LptB [K01995]
  lptB_3 (Mame_00369): Lipopolysaccharide export system ATP-binding protein LptB [K01995]
  lptB_5 (Mame_00540): Lipopolysaccharide export system ATP-binding protein LptB [K01995]
  lptB_6 (Mame_00661): Lipopolysaccharide export system ATP-binding protein LptB [K01995]
  lptB_8 (Mame_01585): Lipopolysaccharide export system ATP-binding protein LptB [K01995]
  lptB_10 (Mame_03215): Lipopolysaccharide export system ATP-binding protein LptB [K01995]
  lptB_11 (Mame_03572): Lipopolysaccharide export system ATP-binding protein LptB [K01995]
  lptB_13 (Mame_04364): Lipopolysaccharide export system ATP-binding protein LptB [K01995]
  lptB_14 (Mame_04615): Lipopolysaccharide export system ATP-binding protein LptB [K01995]
  livF_1 (Mame_00139): LIV-I protein F [K01996]
  livF_2 (Mame_00360): LIV-I protein F [K01996]
  livF_3 (Mame_00368): LIV-I protein F [K01996]
  livF_5 (Mame_00539): LIV-I protein F [K01996]
  livF_6 (Mame_00660): LIV-I protein F [K01996]
  livF_8 (Mame_01584): LIV-I protein F [K01996]
  livF_9 (Mame_02787): LIV-I protein F [K01996]
  livF_10 (Mame_03214): LIV-I protein F [K01996]
  livF_11 (Mame_03573): LIV-I protein F [K01996]
  livF_12 (Mame_04365): LIV-I protein F [K01996]
  livF_13 (Mame_04616): LIV-I protein F [K01996]
  fadD (Mame_04631): Long-chain-fatty-acid--CoA ligase [K01897; EC 6.2.1.3]
  cmr (Mame_04150): HTH-type transcriptional regulator Cmr [K10914]
  zur (Mame_02514): Zinc uptake regulation protein [K09823]
  ribA (Mame_03147): GTP cyclohydrolase-2 [K01497; EC 3.5.4.25]
  ribD_2 (Mame_04127): Riboflavin biosynthesis protein RibD [K11752; EC 3.5.4.26, 1.1.1.193]
  Mame_00948: hypothetical protein [K09936]
  Mame_00949: hypothetical protein [K09936]
  Mame_04539: hypothetical protein [K09936]
  dppA_1 (Mame_00021): Dipeptide-binding protein [K02035]
  dppA_2 (Mame_00210): Dipeptide-binding protein [K02035]
  hbpA_1 (Mame_00214): Hemin-binding lipoprotein [K02035]
  ddpA_1 (Mame_00326): putative D,D-dipeptide-binding periplasmic protein DdpA precursor [K02035]
  oppA (Mame_00373): Periplasmic oligopeptide-binding protein precursor [K02035]
  dppE (Mame_00450): Dipeptide-binding protein DppE precursor [K02035]
  ddpA_2 (Mame_00471): putative D,D-dipeptide-binding periplasmic protein DdpA precursor [K02035]
  Mame_00550: putative ABC transporter-binding protein precursor [K02035]
  Mame_00567: putative ABC transporter-binding protein precursor [K02035]
  gsiB_1 (Mame_01384): Glutathione-binding protein GsiB precursor [K02035]
  gsiB_2 (Mame_01614): Glutathione-binding protein GsiB precursor [K02035]
  gsiB_3 (Mame_01665): Glutathione-binding protein GsiB precursor [K02035]
  dppA_5 (Mame_01844): Dipeptide-binding protein [K02035]
  appA_2 (Mame_02051): Oligopeptide-binding protein AppA precursor [K02035]
  appA_3 (Mame_02989): Oligopeptide-binding protein AppA precursor [K02035]
  gsiB_4 (Mame_03022): Glutathione-binding protein GsiB precursor [K02035]
  ddpA_3 (Mame_03201): putative D,D-dipeptide-binding periplasmic protein DdpA precursor [K02035]
  gsiB_5 (Mame_03226): Glutathione-binding protein GsiB precursor [K02035]
  hbpA_2 (Mame_04165): Hemin-binding lipoprotein [K02035]
  dppA_6 (Mame_04396): Dipeptide-binding protein [K02035]
  hbpA_3 (Mame_04509): Hemin-binding lipoprotein [K02035]
  Mame_04668: putative ABC transporter-binding protein precursor [K02035]
  Mame_04865: putative ABC transporter-binding protein precursor [K02035]
  Mame_05156: putative ABC transporter-binding protein precursor [K02035]
  gsiC_1 (Mame_00022): Glutathione transport system permease protein GsiC [K02033]
  gsiC_2 (Mame_00215): Glutathione transport system permease protein GsiC [K02033]
  ddpB_1 (Mame_00328): putative D,D-dipeptide transport system permease protein DdpB [K02033]
  gsiC_3 (Mame_00374): Glutathione transport system permease protein GsiC [K02033]
  gsiC_4 (Mame_00448): Glutathione transport system permease protein GsiC [K02033]
  ddpB_2 (Mame_00465): putative D,D-dipeptide transport system permease protein DdpB [K02033]
  dppB_2 (Mame_00551): Dipeptide transport system permease protein DppB [K02033]
  dppB_4 (Mame_01383): Dipeptide transport system permease protein DppB [K02033]
  dppB_5 (Mame_01613): Dipeptide transport system permease protein DppB [K02033]
  gsiC_5 (Mame_01664): Glutathione transport system permease protein GsiC [K02033]
  gsiC_6 (Mame_01843): Glutathione transport system permease protein GsiC [K02033]
  gsiC_7 (Mame_02052): Glutathione transport system permease protein GsiC [K02033]
  gsiC_8 (Mame_03026): Glutathione transport system permease protein GsiC [K02033]
  gsiC_9 (Mame_03200): Glutathione transport system permease protein GsiC [K02033]
  gsiC_10 (Mame_03225): Glutathione transport system permease protein GsiC [K02033]
  gsiC_11 (Mame_03288): Glutathione transport system permease protein GsiC [K02033]
  gsiC_12 (Mame_04167): Glutathione transport system permease protein GsiC [K02033]
  gsiC_13 (Mame_04393): Glutathione transport system permease protein GsiC [K02033]
  gsiC_14 (Mame_04512): Glutathione transport system permease protein GsiC [K02033]
  oppB_2 (Mame_04669): Oligopeptide transport system permease protein OppB [K02033]
  dppB_6 (Mame_04867): Dipeptide transport system permease protein DppB [K02033]
  dppB_7 (Mame_05155): Dipeptide transport system permease protein DppB [K02033]
  oppD_1 (Mame_00023): Stage 0 sporulation protein KD [K02031, K02034]
  gsiD_1 (Mame_00216): Glutathione transport system permease protein GsiD [K02034]
  ddpC_1 (Mame_00329): putative D,D-dipeptide transport system permease protein DdpC [K02034]
  ddpC_2 (Mame_00375): putative D,D-dipeptide transport system permease protein DdpC [K02034]
  ddpC_3 (Mame_00449): putative D,D-dipeptide transport system permease protein DdpC [K02034]
  ddpC_4 (Mame_00466): putative D,D-dipeptide transport system permease protein DdpC [K02034]
  oppC_2 (Mame_00552): Stage 0 sporulation protein KC [K02034]
  gsiD_3 (Mame_01382): Glutathione transport system permease protein GsiD [K02034]
  ddpC_5 (Mame_01612): putative D,D-dipeptide transport system permease protein DdpC [K02034]
  gsiD_4 (Mame_01663): Glutathione transport system permease protein GsiD [K02034]
  ddpC_6 (Mame_01842): putative D,D-dipeptide transport system permease protein DdpC [K02034]
  ddpC_7 (Mame_02053): putative D,D-dipeptide transport system permease protein DdpC [K02034]
  gsiD_5 (Mame_03025): Glutathione transport system permease protein GsiD [K02034]
  gsiD_6 (Mame_03199): Glutathione transport system permease protein GsiD [K02034]
  gsiD_7 (Mame_03224): Glutathione transport system permease protein GsiD [K02034]
  gsiD_8 (Mame_03289): Glutathione transport system permease protein GsiD [K02034]
  gsiD_9 (Mame_04168): Glutathione transport system permease protein GsiD [K02034]
  ddpC_8 (Mame_04392): putative D,D-dipeptide transport system permease protein DdpC [K02034]
  dppC_2 (Mame_04511): Dipeptide transport system permease protein DppC [K02034]
  oppC_3 (Mame_04670): Oligopeptide transport system permease protein OppC [K02034]
  oppC_4 (Mame_04868): Oligopeptide transport system permease protein OppC [K02034]
  oppC_5 (Mame_05154): Stage 0 sporulation protein KC [K02034]
  gsiA_1 (Mame_00217): Glutathione import ATP-binding protein GsiA [K02031, K02032]
  oppD_2 (Mame_00330): Stage 0 sporulation protein KD [K02031]
  gsiA_2 (Mame_00376): Glutathione import ATP-binding protein GsiA [K02031, K02032]
  gsiA_4 (Mame_00467): Glutathione import ATP-binding protein GsiA [K02031, K02032]
  gsiA_5 (Mame_00553): Glutathione import ATP-binding protein GsiA [K02031, K02032]
  oppD_4 (Mame_01381): Stage 0 sporulation protein KD [K02031]
  oppD_5 (Mame_01611): Stage 0 sporulation protein KD [K02031]
  oppD_6 (Mame_01661): Stage 0 sporulation protein KD [K02031]
  gsiA_7 (Mame_01841): Glutathione import ATP-binding protein GsiA [K02031, K02032]
  oppD_7 (Mame_02054): Stage 0 sporulation protein KD [K02031]
  gsiA_8 (Mame_03024): Glutathione import ATP-binding protein GsiA [K02031, K02032]
  gsiA_9 (Mame_03198): Glutathione import ATP-binding protein GsiA [K02031, K02032]
  gsiA_10 (Mame_03223): Glutathione import ATP-binding protein GsiA [K02031, K02032]
  gsiA_11 (Mame_03290): Glutathione import ATP-binding protein GsiA [K02031, K02032]
  gsiA_12 (Mame_04166): Glutathione import ATP-binding protein GsiA [K02031, K02032]
  oppD_8 (Mame_04395): Stage 0 sporulation protein KD [K02031]
  gsiA_14 (Mame_04510): Glutathione import ATP-binding protein GsiA [K02031, K02032]
  oppD_9 (Mame_04671): Stage 0 sporulation protein KD [K02031]
  gsiA_15 (Mame_04869): Glutathione import ATP-binding protein GsiA [K02031, K02032]
  gsiA_16 (Mame_05153): Glutathione import ATP-binding protein GsiA [K02031, K02032]
  oppF_6 (Mame_01610): Stage 0 sporulation protein KE [K02032]
  oppF_7 (Mame_01660): Stage 0 sporulation protein KE [K02032]
  gsiA_13 (Mame_04394): Glutathione import ATP-binding protein GsiA [K02032]
  yidC (Mame_02354): Oxa1Ec [K03217]
  Mame_02537: bifunctional preprotein translocase subunit SecD/SecF [K12257]
  secE (Mame_03999): Preprotein translocase subunit SecE [K03073]
  secG (Mame_03458): Preprotein translocase band 1 subunit [K03075]
  Mame_03960: preprotein translocase subunit SecY [K03076]
  Mame_02536: preprotein translocase subunit YajC [K03210]
  Mame_03811: preprotein translocase subunit SecA [K03070; EC 7.4.2.8]
  ftsY (Mame_04233): Signal recognition particle receptor FtsY [K03110]
  secB (Mame_00823): Protein-export protein SecB [K03071]
  ffh (Mame_04224): p48 [K03106; EC 3.6.5.4]

## Compounds on the reference map, across all species
Oxygen; Orthophosphate; Sulfate; Succinate semialdehyde; 4-Aminobutanoate; L-Noradrenaline; L-Adrenaline; L-Fucose; N-Butyryl-L-homoserine lactone; N-(3-Oxooctanoyl)homoserine lactone; N-Heptanoylhomoserine lactone; N-(3-Hydroxy-7-cis-tetradecenoyl)homoserine lactone; 2-Heptyl-3-hydroxy-quinolone; AI-2; 3',5'-Cyclic diGMP; CAI-1; N-Acyl-L-homoserine lactone; cis-11-Methyl-2-dodecenoic acid; 2-Heptyl-4(1H)-quinolone; N-(4-Coumaroyl)-L-homoserine lactone; (4S)-4-Hydroxy-5-phosphooxypentane-2,3-dione; N-(3-Hydroxybutanoyl)-L-homoserine lactone; N-Hexanoyl-L-homoserine lactone; N-(3-Oxohexanoyl)-L-homoserine lactone; N-Octanoyl-L-homoserine lactone; N-3-Hydroxyoctanoyl-L-homoserine lactone; N-3-Oxo-dodecanoyl-L-homoserine lactone; cis-2-Dodecenoic acid; AIP-1; CSP; CSP; Blp; SHP2; SHP3; cCF10; iCF10; cAD1; iAD1; ComX pheromone; PhrA pentapeptide; PhrC pentapeptide; PhrE pentapeptide; PhrF pentapeptide; PhrG pentapeptide; PhrH pentapeptide; PhrK pentapeptide; NprX peptide; PapR peptide; AIP-2; AIP-3; AIP-4; AgrD peptide; AgrD1 peptide; GBAP; R-THMF

## Related pathways
  Flagellar assembly
